# OB01G38850 targets

Organism: Oryza brachyantha
Source: PlantRegMap
Method: promoter scan with the factor's binding motif, no further support

Genes with the motif in their promoter (483):
OB12G19210 OB02G42970 OB10G24660 OB04G33350 OB01G49140 OB03G13990 OB02G32300 OB10G21610 OB05G27650 OB06G27300 OB04G27730 OB09G11900 OB11G18350 OB11G25180 OB01G30240 OB05G16480 OB05G16380 OB02G20340 OB06G33140 OB05G15770 OB07G13030 OB12G26490 OB07G25450 OB07G17820 OB03G31060
OB03G44410 OB10G14670 OB07G24020 OB12G21360 OB06G11850 OB09G27040 OB11G14240 OB08G13960 OB03G33190 OB02G14780 OB02G25400 OB11G20410 OB06G14520 OB12G11650 OB09G16630 OB10G24160 OB08G10130 OB06G28060 OB08G26470 OB01G25290 OB10G26630 OB01G53730 OB01G42370 EPlOBRG00000000626 OB08G30960
OB07G16730 OB12G22460 OB07G30530 OB07G17770 OB05G12780 OB08G11030 OB02G34470 OB07G25310 OB10G13110 OB05G16240 OB08G11840 OB12G20700 OB01G21100 OB02G12290 OB01G24170 OB02G17270 OB01G23070 OB08G13030 OB11G13560 OB11G21810 OB11G15420 EPlOBRG00000000572 OB03G24870 OB01G33640 OB02G30410
OB09G17720 OB12G14540 OB07G14880 OB12G14690 OB02G17640 OB03G14850 EPlOBRG00000000012 OB09G15440 OB02G22270 OB04G10830 OB01G20540 OB07G10250 OB01G12460 OB11G22970 OB11G17810 OB11G12250 OB05G13110 OB03G36610 OB02G13590 OB10G16000 OB02G25790 OB02G26750 OB06G15110 OB11G15630 OB12G21820
OB05G12070 OB06G11380 OB03G40090 OB09G24890 OB05G16140 OB09G22870 OB05G17680 OB03G13430 EPlOBRG00000000899 OB12G24800 OB07G27620 OB06G14610 OB10G11430 OB02G18530 OB01G45530 OB11G27210 OB0262G10010 OB08G30740 OB08G28070 EPlOBRG00000000393 OB11G16080 OB03G45260 OB09G15310 OB03G35070 OB11G11350
OB01G12950 OB02G20430 OB06G34400 EPlOBRG00000000065 OB05G35170 OB09G27180 OB05G30730 OB12G16210 OB01G38390 OB04G27740 OB04G11320 OB07G27570 OB10G18660 EPlOBRG00000000642 OB05G13790 OB02G15600 OB08G13410 OB10G14320 OB06G25400 OB04G18130 OB11G20110 OB02G16180 OB05G35180 OB03G18250 OB04G23240
OB02G15000 OB03G34450 OB01G41360 OB10G23500 OB01G12430 OB01G23200 OB03G24250 OB06G10830 OB01G19940 OB10G13500 EPlOBRG00000000557 OB12G10330 OB03G47620 OB05G30540 OB04G32690 OB09G15660 OB10G18220 OB03G48350 OB01G27290 OB06G23710 OB05G16120 OB09G27200 OB05G26700 OB05G25040 OB06G32000
OB01G24340 OB05G18260 OB07G20680 OB0320G10010 OB11G26280 OB03G27610 OB02G21880 OB06G21960 EPlOBRG00000000426 OB08G22190 OB09G18120 OB06G15390 OB02G11660 OB02G40550 OB02G31480 OB11G26260 OB10G23550 OB05G10260 OB05G25590 OB08G28930 OB09G27000 OB08G30440 OB10G10280 OB06G32690 OB09G21270
OB08G29900 OB01G13030 OB09G11720 OB01G25440 OB02G20980 EPlOBRG00000000904 OB07G17590 OB04G28310 OB03G11630 OB03G16780 OB04G28450 OB11G23190 OB09G13060 OB11G14490 OB04G29900 OB04G18260 OB08G10750 OB05G26530 OB11G17630 OB01G53610 OB01G28520 OB02G29730 OB12G11660 OB10G11140 OB11G24440
OB11G22620 OB03G10080 OB09G27260 OB01G25630 OB05G12760 OB02G33880 OB02G36460 OB08G17530 OB10G20630 OB07G31270 OB08G22620 OB03G17560 OB08G17630 OB08G12410 OB05G25890 EPlOBRG00000000301 OB02G27170 OB11G10890 OB07G19090 OB06G20870 OB12G21420 OB11G28160 OB01G38720 OB11G13930 OB05G33450
OB05G19440 OB08G13580 OB03G20170 OB02G39360 OB12G12730 OB09G22340 OB09G17060 OB06G10160 OB11G20810 OB02G39820 OB03G26700 OB12G10380 OB01G20400 OB01G16290 OB02G18100 OB02G17920 OB06G17550 OB03G46620 OB12G14910 OB02G16350 OB01G39490 OB08G22580 OB07G31930 OB05G20180 OB03G41680
OB07G29350 OB08G10760 OB09G14400 OB11G22740 OB04G36590 OB01G47100 OB06G16940 OB0093G10060 OB08G25910 OB01G12850 OB01G50820 OB06G18260 OB08G27850 OB03G38820 OB02G44950 OB05G16090 OB03G26090 OB01G10250 EPlOBRG00000000015 OB03G44860 OB11G15870 OB11G12280 OB06G13370 OB08G27200 OB02G44850
OB09G11670 OB03G38780 EPlOBRG00000001509 OB02G11900 OB08G30100 OB08G20770 OB03G26220 OB05G16130 OB02G14490 OB10G10810 OB07G14490 OB12G12170 OB10G23360 OB06G15740 OB01G17280 OB05G30320 OB02G15320 OB02G39550 OB02G34600 OB08G22610 OB01G25430 OB06G11500 OB09G24380 OB02G20970 OB03G23490
OB04G37640 OB08G13760 OB09G17090 OB09G21580 OB07G16800 OB11G15820 OB06G24900 OB07G28810 OB06G22550 OB04G35850 EPlOBRG00000000078 OB05G35010 OB01G49360 OB06G15770 OB05G29660 OB06G16570 OB02G35060 OB05G22710 OB03G48100 EPlOBRG00000000173 OB02G13480 OB04G13840 OB01G27480 EPlOBRG00000000763 OB02G33280
OB04G11700 OB01G45360 OB07G20210 OB06G20770 OB06G25180 OB05G28170 OB11G18210 OB01G54590 OB01G51910 OB08G28090 OB03G13910 OB03G40440 OB03G14830 OB01G13320 OB06G34200 OB03G45540 OB03G28140 OB0133G10010 OB03G16940 OB04G14470 OB05G10140 OB10G26250 OB04G16560 OB06G22210 OB03G24550
OB12G15070 OB06G36080 OB01G41760 OB02G41390 OB0040G10030 OB01G45520 OB01G15310 OB03G29440 OB01G41950 OB05G20460 OZS OB08G27880 OB07G26000 OB08G30390 OB11G16290 OB04G22020 OB06G29490 OB02G31460 OB06G29440 OB06G24390 OB01G49490 OB04G21440 OB06G34560 OB01G22420 OB12G18590
OB06G23400 OB06G20090 OB01G52740 OB06G21790 OB07G18690 OB01G25540 OB12G22530 OB05G10670 OB06G19400 OB07G24050 OB06G17610 OB0067G10070 OB04G21550 OB01G24900 OB12G20710 OB02G36710 OB0037G10480 OB02G30360 OB11G20130 OB10G23420 OB11G20070 OB10G18750 OB01G29120 OB06G36100 OB08G19330
OB02G22120 OB11G19750 OB0037G10110 OB04G26100 OB10G21160 OB03G16040 OB02G25190 OB01G50240 OB07G29640 OB06G10680 OB04G33630 OB02G12240 OB04G21360 OB09G18320 OB04G21370 OB11G23080 OB06G32070 OB07G21620 OB08G27010 OB06G32230 OB05G16770 OB06G29320 OB06G11460 OB02G30570 OB09G14080
OB03G42350 OB04G12250 OB09G27110 OB04G18290 OB03G36240 OB02G12580 OB0044G10040 OB01G30100 OB05G10890 OB11G18240 OB02G11570 OB07G25390 OB03G16030 OB12G16430 OB09G25560 OB08G12990 OB01G17400 OB11G18930 OB03G27490 OB11G25310 OB04G29440 OB06G14900 OB10G21500 OB03G45660 OB07G10570
OB01G25550 OB07G28800 OB09G22710 OB11G13790 OB11G27160 OB02G40860 OB11G27170 OB10G26300
